Isopentenyl diphosphate biosynthesis via DXP pathway in Shewanella polaris

Class: Isoprenoid biosynthesis. Proteins placed by automatic annotation (unreviewed entries).

Sub-pathway: isopentenyl diphosphate from 1-deoxy-D-xylulose 5-phosphate
Step 1 of 6: 1-deoxy-D-xylulose-5-phosphate reductoisomerase (EC 1.1.1.267). Genes: ispC (FH971_13285, A0A4Y5YL01)
  2-C-methyl-D-erythritol 4-phosphate + NADP(+) = 1-deoxy-D-xylulose 5-phosphate + NADPH + H(+) [RHEA:13717]
Step 2 of 6: 2-C-methyl-D-erythritol 4-phosphate cytidylyltransferase (EC 2.7.7.60). Genes: ispD (FH971_14810, A0A4Y5YHU4)
  2-C-methyl-D-erythritol 4-phosphate + CTP + H(+) = 4-CDP-2-C-methyl-D-erythritol + diphosphate [RHEA:13429]
Step 3 of 6: 4-(cytidine 5'-diphospho)-2-C-methyl-D-erythritol kinase (EC 2.7.1.148). Genes: ispE (FH971_03935, A0A4Y5YBT2)
  4-CDP-2-C-methyl-D-erythritol + ATP = 4-CDP-2-C-methyl-D-erythritol 2-phosphate + ADP + H(+) [RHEA:18437]
Step 4 of 6: 2-C-methyl-D-erythritol 2,4-cyclodiphosphate synthase (EC 4.6.1.12). Genes: ispF (FH971_14805, A0A4Y5YHM0)
  4-CDP-2-C-methyl-D-erythritol 2-phosphate = 2-C-methyl-D-erythritol 2,4-cyclic diphosphate + CMP [RHEA:23864]
Step 5 of 6: (E)-4-hydroxy-3-methylbut-2-enyl-diphosphate synthase (flavodoxin) (EC 1.17.7.3). Genes: ispG (FH971_14460, A0A4Y5YHB5)
  (2E)-4-hydroxy-3-methylbut-2-enyl diphosphate + oxidized [flavodoxin] + H2O + 2 H(+) = 2-C-methyl-D-erythritol 2,4-cyclic diphosphate + reduced [flavodoxin] [RHEA:43604]
Step 6 of 6: 4-hydroxy-3-methylbut-2-enyl diphosphate reductase (EC 1.17.7.4). Genes: ispH (FH971_05365, A0A4Y5YCI1)
  dimethylallyl diphosphate + 2 oxidized [2Fe-2S]-[ferredoxin] + H2O = (2E)-4-hydroxy-3-methylbut-2-enyl diphosphate + 2 reduced [2Fe-2S]-[ferredoxin] + 2 H(+) [RHEA:24825]
  isopentenyl diphosphate + 2 oxidized [2Fe-2S]-[ferredoxin] + H2O = (2E)-4-hydroxy-3-methylbut-2-enyl diphosphate + 2 reduced [2Fe-2S]-[ferredoxin] + 2 H(+) [RHEA:24488]
